Coenzyme metabolism > lipoic acid biosynthesis
Lupinus albus, MapMan bin assignment (PLAZA 5.0)

Identifier: 7.15
Parent bin: Coenzyme metabolism
Child terms with annotated genes: Coenzyme metabolism > lipoic acid biosynthesis > lipoate synthase (1); Coenzyme metabolism > lipoic acid biosynthesis > lipoyltransferase (2)

Coenzyme metabolism > lipoic acid biosynthesis > lipoate synthase (1):
- Lalb_Chr14g0366701

Coenzyme metabolism > lipoic acid biosynthesis > lipoyltransferase (2):
Lalb_Chr02g0157531, Lalb_Chr21g0308061
